RNA processing > RNA 3'-end processing > snRNA maturation > DSP snRNA processing complex > component DSP3/SIEL
Digitaria exilis, MapMan bin assignment (PLAZA 5.0)

Identifier: 16.3.2.1.3
Parent bin: RNA processing > RNA 3'-end processing > snRNA maturation > DSP snRNA processing complex

Genes assigned to this bin (2):
- Dexi9A01G0039310
- Dexi9B01G0038290
